Organism: Bos taurus

Inferred computationally, by protein orthology, from the curated human pathway; names of forms and residue numbers follow that pathway's proteins.

Steps:

Step 1. GRB7 binds phosphorylated heterodimer of ERBB2 and ERBB3
Equation: GRB7 [cytosol] + Phosphorylated ERBB2:ERBB3 heterodimers [plasma membrane] -> NRG1/2:p-10Y-ERBB3:p-ERBB2:GRB7 [plasma membrane]
Where:
  Phosphorylated ERBB2:ERBB3 heterodimers = any of NRG1/2:p-10Y-ERBB3:p-Y-ERBB2, NRG1/2:p-10Y-ERBB3:p-Y,877-ERBB2
  NRG1/2:p-10Y-ERBB3:p-Y-ERBB2 = complex of p-Y-ERBB2, NRG1/2:p-10Y-ERBB3
  p-Y-ERBB2: with O4'-phospho-L-tyrosine
  NRG1/2:p-10Y-ERBB3 = complex of p-10Y-ERBB3-1, NRG1/2
  p-10Y-ERBB3-1: with O4'-phospho-L-tyrosine at 1328, O4'-phospho-L-tyrosine at 1054, O4'-phospho-L-tyrosine at 1197, O4'-phospho-L-tyrosine at 1199, O4'-phospho-L-tyrosine at 1222, O4'-phospho-L-tyrosine at 1224, O4'-phospho-L-tyrosine at 1260, O4'-phospho-L-tyrosine at 1262, O4'-phospho-L-tyrosine at 1276, O4'-phospho-L-tyrosine at 1289
  NRG1/2 = any of NRG2, NRG1
  NRG1/2:p-10Y-ERBB3:p-Y,877-ERBB2 = complex of p-Y,Y877-ERBB2, NRG1/2:p-10Y-ERBB3
  p-Y,Y877-ERBB2: with O4'-phospho-L-tyrosine, O4'-phospho-L-tyrosine at 877
  NRG1/2:p-10Y-ERBB3:p-ERBB2:GRB7 = complex of GRB7, Phosphorylated ERBB2:ERBB3 heterodimers
Evidence (PubMed): 9516479
Follows, from another pathway: Trans-autophosphorylation of p-Y877-ERBB2 heterodimers; Trans-autophosphorylation of ERBB2 heterodimers

Participating genes (5): ERBB2, ERBB3, GRB7, NRG1, NRG2

These steps make up the pathway: GRB7 events in ERBB2 signaling
Reactome R-BTA-1306955

Parent pathway: Signaling by ERBB2

Evidence (PubMed): 23593540, 9516479